D-alanine biosynthesis in Pseudoduganella lutea

Class: Amino-acid biosynthesis. Proteins placed by automatic annotation (unreviewed entries).

Sub-pathway: D-alanine from L-alanine
Step 1 of 1: alanine racemase (EC 5.1.1.1). Genes: alr (EWM63_02615, A0A4P6KTL5)
  L-alanine = D-alanine [RHEA:20249]
